EMBL GEMs Derxia gummosa DSM 723: Amino acids and related molecules
Organism: Derxia gummosa DSM 723
6 reactions and 2 genes.
The model file names no subsystems; reactions are grouped by the subsystem or pathway that their identifiers have in BiGG, VMH, KEGG or MetaCyc, so a group may be only a fragment of its pathway.

1. Formimidoylglutamase (FGLU_1), EC 3.5.3.8
   H2O + N-Formimidoyl-L-glutamate => L-Glutamate + Formamide  (cytosol)

2. Histidinol phosphate transaminase (HSTPTr), EC 2.6.1.9
   L-Glutamate + 3-(Imidazol-4-yl)-2-oxopropyl phosphate => 2-Oxoglutarate + H+ + L-Histidinol phosphate  (cytosol)
   Genes: WP_028311004.1

3. Methylmalonate semialdehyde dehydrogenase  acylating (MMSDHir)
   Coenzyme A + Nicotinamide adenine dinucleotide + S Methylmalonate semialdehyde => CO2 + Nicotinamide adenine dinucleotide - reduced + Propanoyl-CoA  (cytosol)

4. 5 deoxyribos 5 ylhomocysteinase (RHCYS), EC 4.4.1.21
   H2O + S-Ribosyl-L-homocysteine => L-Homocysteine + D-Ribose  (cytosol)

5. L methionine R oxide reductase  trdrd (METSR_R1)
   Reduced thioredoxin + L methionine R oxide => H2O + L-Methionine + Oxidized thioredoxin  (cytosol)
   Genes: WP_028311266.1

6. L methionine R oxide  H2O2 (METSR_R2)
   Hydrogen peroxide + L-Methionine => H2O + L methionine R oxide  (cytosol)
   Genes: WP_028311266.1